One subsystem of EMBL GEMs Bacillus halosaccharovorans DSM 25387, a genome-scale metabolic model of Bacillus halosaccharovorans DSM 25387: 93 reactions and 104 genes.
The model file names no subsystems; reactions are grouped by the subsystem or pathway that their identifiers have in BiGG, VMH, KEGG or MetaCyc, so a group may be only a fragment of its pathway.

- H+ + NADH + 2-Dehydro-D-gluconate -> D-Gluconate + NAD+ in the cytosol. 2-dehydro-D-gluconate reductase (NADH), encoded by WP_078434756.1.
- 5-Dehydro-D-gluconate + H+ + NADPH <-> D-Gluconate + NADP+ in the cytosol. 5-dehydro-D-gluconate reductase (EC 1.1.1.69), encoded by WP_026562473.1.
- ATP + D-Gluconate -> 6-Phospho-D-gluconate + ADP + H+ in the cytosol. Gluconokinase (EC 2.7.1.12), encoded by WP_078431140.1.
- H+ + NADPH + 2-Dehydro-D-gluconate -> D-Gluconate + NADP+ in the cytosol. 2-dehydro-D-gluconate reductase (NADPH) (EC 1.1.1.215), encoded by WP_078434756.1.
- H2O + 2-Hydroxyhepta-2-4-dienedioate -> 2,4-Dihydroxyhept-2-enedioate in the cytosol. 2hh24dd hydratase, encoded by WP_078435382.1.
- 2,4-Dihydroxyhept-2-enedioate -> Pyruvate + Succinic semialdehyde in the cytosol. 2,4-dihydroxyhept-2-ene-1,7-dioic acid aldolase (EC 4.1.2.52), no gene assigned.
- Arbutin 6-phosphate + H2O -> D-Glucose 6-phosphate + Hydroquinone in the cytosol. Arbutin 6-phosphate glucohydrolase (EC 3.2.1.86), encoded by WP_078431479.1 or WP_078435104.1.
- Fructoselysine Phosphate + H2O <-> D-Glucose 6-phosphate + L-Lysine in the cytosol. Fructoselysine phosphate deglycase, encoded by WP_078433825.1.
- D-Glucose 1-phosphate <-> D-Glucose 6-phosphate in the cytosol. Phosphoglucomutase (EC 5.4.2.5), encoded by WP_078433134.1.
- Adenosine + H2O -> Adenine + D-Ribose in the cytosol. Adenosine hydrolase (EC 3.2.2.8), encoded by WP_078433913.1.
- ATP + D-Ribose -> ADP + H+ + Alpha-D-Ribose 5-phosphate in the cytosol. Ribokinase (EC 2.7.1.15), encoded by WP_078431740.1.
- Alpha-D-Ribose 1-phosphate <-> Alpha-D-Ribose 5-phosphate in the cytosol. Phosphopentomutase (EC 5.4.2, 5.4.2.2, 5.4.2.7), encoded by WP_078432718.1.
- H2O + Alpha-D-Ribose 5-phosphate -> Phosphate + D-Ribose in the cytosol. Ribose 5-phosphate phosphatase, encoded by WP_078431041.1 or WP_078433289.1.
- Butanal + H2O + NAD+ -> Butyrate (n-C4:0) + 2 H+ + NADH in the cytosol. Aldehyde dehydrogenase (butanal, NAD), encoded by WP_078433838.1.
- D-Altronate -> 2-Dehydro-3-deoxy-D-gluconate + H2O in the cytosol. Altronate hydrolase (EC 4.2.1.7), encoded by WP_078434835.1.
- 2-Dehydro-3-deoxy-D-gluconate + ATP -> 2-Dehydro-3-deoxy-D-gluconate 6-phosphate + ADP + H+ in the cytosol. 2-dehydro-3-deoxygluconokinase (EC 2.7.1.45), encoded by WP_078434919.1.
- N-Acetyl-D-mannosamine + ATP -> N-Acetyl-D-mannosamine 6-phosphate + ADP + H+ in the cytosol. N-acetyl-D-mannosamine kinase (EC 2.7.1.60), encoded by WP_078431678.1.
- N-Acetyl-D-mannosamine 6-phosphate <-> N-Acetyl-D-glucosamine 6-phosphate in the cytosol. N-acetylmannosamine 6-phosphate epimerase (EC 5.1.3.9), no gene assigned.
- N-Acetyl-D-glucosamine 6-phosphate + H2O -> Acetate + D-Glucosamine 6-phosphate in the cytosol. N-acetylglucosamine-6-phosphate deacetylase (EC 3.5.1.25), encoded by WP_078435633.1.
- D-Glucosamine 6-phosphate + H2O -> D-Fructose 6-phosphate + Ammonium in the cytosol. Glucosamine-6-phosphate deaminase (EC 3.5.99.6), encoded by WP_078435632.1.
- D-Fructose 6-phosphate + H2O -> D-Fructose + Phosphate in the cytosol. D-fructose 6-phosphate phosphatase, encoded by WP_078431041.1 or WP_078433289.1.
- ATP + D-Fructose -> ADP + D-Fructose 6-phosphate + H+ in the cytosol. Hexokinase (D-fructose:ATP) (EC 2.7.1.4), encoded by WP_078433545.1 or WP_078433579.1.
- D-Mannitol 1-phosphate + NAD+ <-> D-Fructose 6-phosphate + H+ + NADH in the cytosol. Mannitol-1-phosphate 5-dehydrogenase (EC 1.1.1.17), encoded by WP_078431700.1.
- D-Mannose 6-phosphate <-> D-Fructose 6-phosphate in the cytosol. Mannose-6-phosphate isomerase (EC 5.3.1.8), encoded by WP_078435010.1 or WP_078435067.1.
- NAD+ + D-Sorbitol 6-phosphate <-> D-Fructose 6-phosphate + H+ + NADH in the cytosol. Sorbitol-6-phosphate dehydrogenase (EC 1.1.1.140), encoded by WP_078434898.1.
- D-Glucose <-> D-Fructose in the cytosol. Xylose isomerase (EC 5.3.1.5), encoded by WP_078434138.1.
- D Arabinose <-> D-Ribulose in the cytosol. L-fucose isomerase (EC 5.3.1.3), encoded by WP_078434274.1.
- L-Arabinose <-> L-Ribulose in the cytosol. L-arabinose isomerase (EC 5.3.1.4), encoded by WP_078435101.1.
- ATP + L-Ribulose -> ADP + H+ + L-Ribulose 5-phosphate in the cytosol. L-ribulokinase (L-ribulose) (EC 2.7.1.16), encoded by WP_078435103.1 or WP_078435446.1.
- L-Ribulose 5-phosphate <-> D-Xylulose 5-phosphate in the cytosol. L-ribulose-phosphate 4-epimerase (EC 5.1.3.4), encoded by WP_078435102.1.
- L-Arginine + H2O -> L-Citrulline + Ammonium in the cytosol. Arginine deiminase (EC 3.5.3.6), encoded by WP_078434792.1.
- H2O + 6pgg c -> D-Glucose 6-phosphate + D-Glucose in the cytosol. 6-phospho-beta-glucosidase, encoded by WP_078435104.1.
- H2O + Cyclic diguanosine monophosphate -> H+ + 5-Phosphoguanylyl(3->5)guanosine in the cytosol. 3,5-cyclic-nucleotide phosphodiesterase, encoded by WP_078431127.1 or WP_078431267.1 or WP_078431583.1 or WP_078431867.1 or WP_078431877.1 or WP_078432215.1 or WP_078434144.1 or WP_078434847.1.
- Cytidine + H2O -> Cytosine + D-Ribose in the cytosol. Cytidine hydrolase (EC 3.2.2.8), encoded by WP_026560695.1 or WP_078433532.1 or WP_078433913.1 or WP_078433914.1.
- ATP + Deoxyribose -> 2-Deoxy-D-ribose 5-phosphate + ADP + H+ in the cytosol. Deoxyribokinase (EC 2.7.1.15), encoded by WP_078431740.1.
- 2-Deoxy-D-ribose 5-phosphate -> Acetaldehyde + Glyceraldehyde 3-phosphate in the cytosol. Deoxyribose-phosphate aldolase (EC 4.1.2.4), encoded by WP_078432383.1.
- Acetaldehyde + H2O + NAD+ -> Acetate + 2 H+ + NADH in the cytosol. Aldehyde dehydrogenase (acetaldehyde, NAD) (EC 1.2.1.5), encoded by WP_078431392.1 or WP_078433467.1 or WP_078433816.1 or WP_078433838.1.
- D-Tagatose 1,6-biphosphate <-> Dihydroxyacetone phosphate + Glyceraldehyde 3-phosphate in the cytosol. Tagatose-bisphosphate aldolase (EC 4.1.2.40), no gene assigned.
- Dihydroxyacetone phosphate + H2O -> Dihydroxyacetone + Phosphate in the cytosol. Alkaline phosphatase (EC 3.1.3.2), encoded by WP_078431721.1.
- L-Rhamnulose 1-phosphate <-> Dihydroxyacetone phosphate + L-Lactaldehyde in the cytosol. Rhamnulose-1-phosphate aldolase (EC 4.1.2.19), no gene assigned.
- H2O + L-Lactaldehyde + NAD+ -> 2 H+ + L-Lactate + NADH in the cytosol. Lactaldehyde dehydrogenase (EC 1.2.1.22), encoded by WP_078433467.1 or WP_078433838.1.
- H+ + L-Lactaldehyde + NADH <-> (S)-Propane-1,2-diol + NAD+ in the cytosol. Lacaldehyde reductase (S-propane-1,2-diol forming) (EC 1.1.1.77), encoded by WP_078431392.1.
- 2-Deoxy-D-ribose 1-phosphate <-> 2-Deoxy-D-ribose 5-phosphate in the cytosol. Phosphopentomutase 2 (deoxyribose) (EC 5.4.2.7), encoded by WP_078432718.1.
- H2O + Sucrose 6-phosphate -> D-Fructose + D-Glucose 6-phosphate in the cytosol. Beta-fructofuranosidase (EC 3.2.1.26), encoded by WP_078433286.1 or WP_078433954.1.
- ATP + D-Fructose 1-phosphate -> ADP + D-Fructose 1,6-bisphosphate + H+ in the cytosol. Fructose-1-phosphate kinase (EC 2.7.1.56), encoded by WP_078434498.1.
- ATP + Fructoselysine -> ADP + Fructoselysine Phosphate + H+ in the cytosol. Fructoselysine Kinase, encoded by WP_078433829.1.
- L-Galactonate + NAD+ -> H+ + NADH + D-Tagaturonate in the cytosol. L-galactonate oxidoreductase (EC 1.1.1.), encoded by WP_078435060.1.
- D-Galacturonate <-> D-Tagaturonate in the cytosol. Glucuronate isomerase (D-galacturonate) (EC 5.3.1.12), encoded by WP_078434930.1 or WP_078435356.1.
- D-Altronate + NAD+ <-> H+ + NADH + D-Tagaturonate in the cytosol. Tagaturonate reductase (EC 1.1.1.58), encoded by WP_078434836.1.
- H2O + Melibiose -> D-Galactose + D-Glucose in the cytosol. A-galactosidase (melibiose) (EC 3.2.1.22), encoded by WP_078433188.1 or WP_078434198.1 or WP_078434696.1 or WP_078434940.1 or WP_078435109.1 or WP_078435238.1.
- ATP + D-Galactose <-> ADP + Alpha-D-Galactose 1-phosphate + H+ in the cytosol. Galactokinase (EC 2.7.1.6), encoded by WP_078432059.1.
- D-Glucuronate <-> D-Fructuronate in the cytosol. Glucuronate isomerase (D-glucuronate) (EC 5.3.1.12), encoded by WP_078434930.1 or WP_078435356.1.
- D-Mannonate + NAD+ <-> D-Fructuronate + H+ + NADH in the cytosol. Mannonate oxidoreductase (EC 1.1.1.57), no gene assigned.
- Hydroxypyruvate <-> 2-Hydroxy-3-oxopropanoate in the cytosol. Hydroxypyruvate isomerase (EC 5.3.1.22), encoded by WP_078431635.1.
- H+ + Hydroxypyruvate + NADH -> (R)-Glycerate + NAD+ in the cytosol. Hydroxypyruvate reductase (NADH) (EC 1.1.1.81), encoded by WP_078431301.1 or WP_078434756.1.
- H+ + Hydroxypyruvate + NADPH -> (R)-Glycerate + NADP+ in the cytosol. Hydroxypyruvate reductase (NADPH) (EC 1.1.1.81), encoded by WP_078434756.1.
- Myo-Inositol + NADP+ <-> H+ + NADPH + 2-Inosose in the cytosol. Ketoinositol reductase, encoded by WP_078431157.1 or WP_078431636.1.
- H2O + Lactose -> D-Galactose + D-Glucose in the cytosol. B-galactosidase (EC 3.2.1.23), encoded by WP_078431904.1 or WP_078433293.1 or WP_078434840.1 or WP_078434972.1 or WP_078435365.1.
- H2O + Lactose -> D-Galactose + D-Glucose in the periplasm. B-galactosidase (EC 3.2.1.23), encoded by WP_078431904.1 or WP_078435134.1.
- H2O + Maltoheptaose -> D-Glucose + Maltohexaose in the cytosol. Maltodextrin glucosidase (maltoheptaose) (EC 3.2.1.20), encoded by WP_078434940.1 or WP_078435235.1 or WP_078435238.1.
- H2O + Maltohexaose -> D-Glucose + Maltopentaose in the cytosol. Maltodextrin glucosidase (maltohexaose) (EC 3.2.1.20), encoded by WP_078434940.1 or WP_078435235.1 or WP_078435238.1.
- H2O + Maltopentaose -> D-Glucose + Maltotetraose in the cytosol. Maltodextrin glucosidase (maltopentaose) (EC 3.2.1.74), encoded by WP_078434940.1 or WP_078435235.1 or WP_078435238.1.
- H2O + Maltotetraose -> D-Glucose + Maltotriose in the cytosol. Maltodextrin glucosidase (maltotetraose), encoded by WP_078434940.1 or WP_078435235.1 or WP_078435238.1.
- H2O + Maltotriose -> D-Glucose + Maltose in the cytosol. Maltodextrin glucosidase (maltotriose) (EC 3.2.1.20), encoded by WP_078434940.1 or WP_078435235.1 or WP_078435238.1.
- Succinyl-CoA -> (S)-Methylmalonyl-CoA in the cytosol. Methylmalonyl-CoA mutase, encoded by WP_078432669.1.
- (R)-Methylmalonyl-CoA <-> (S)-Methylmalonyl-CoA in the cytosol. Methylmalonyl-CoA epimerase (EC 5.1.99.1), encoded by WP_078432676.1.
- Succinyl-CoA -> (R)-Methylmalonyl-CoA in the cytosol. Methylmalonyl-CoA mutase (EC 5.4.99.2), encoded by WP_078432669.1.
- D-Mannonate -> 2-Dehydro-3-deoxy-D-gluconate + H2O in the cytosol. D-mannonate hydrolyase (EC 4.2.1.8), encoded by WP_078434131.1.
- Succinyl-CoA + 3-Methylbutanoic acid <-> Succinate + Isovaleryl-CoA in the cytosol. 3-oxoacid CoA-transferase (Succinyl-CoA: 3-methylbutanoate), no gene assigned.
- 4-Methyl-2-oxopentanoate + CoA + Ferredoxin (oxidized form 4:2) <-> CO2 + H+ + Isovaleryl-CoA + Ferredoxin (reduced form 4:2) in the cytosol. 4-methyl-2-oxopentaoate dehydrogenase (ferredoxin), no gene assigned.
- H2O + 2-Oxopent-4-enoate -> 4-Hydroxy-2-oxopentanoate in the cytosol. 2-oxopent-4-enoate hydratase (EC 4.2.1.80), encoded by WP_078435382.1.
- 4-Hydroxy-2-oxopentanoate -> Acetaldehyde + Pyruvate in the cytosol. 4-hydroxy-2-oxopentanoate aldolase (EC 4.1.3.39), encoded by WP_078435070.1 or WP_078435292.1.
- ATP + CoA + Phenylacetic acid -> AMP + Phenylacetyl-CoA + Diphosphate in the cytosol. Phenylacetate-CoA ligase (EC 6.2.1.30), encoded by WP_078431239.1 or WP_078434187.1.
- ATP + D-Tagatose 6-phosphate -> ADP + H+ + D-Tagatose 1,6-biphosphate in the cytosol. Phosphofructokinase (EC 2.7.1.56), encoded by WP_078431374.1 or WP_078432359.1.
- 2-Phosphoglycolate + H2O -> Glycolate + Phosphate in the cytosol. Phosphoglycolate phosphatase (EC 3.1.3.18), encoded by WP_078431675.1 or WP_078434074.1 or WP_078435484.1.
- D-Mannose 1-phosphate <-> D-Mannose 6-phosphate in the cytosol. Phosphomannomutase (EC 5.4.2.8), encoded by WP_078435485.1.
- H2O + D-Mannose 6-phosphate -> D-Mannose + Phosphate in the cytosol. Mannose 6-phosphate phosphatase, encoded by WP_078431041.1 or WP_078431303.1 or WP_078433289.1.
- ATP + D-Mannose -> ADP + H+ + D-Mannose 6-phosphate in the cytosol. Hexokinase (D-mannose:ATP) (EC 2.7.1.7), no gene assigned.
- Phosphate + Propanoyl-CoA -> CoA + Propanoyl phosphate in the cytosol. Phosphate acetyltransferase (EC 2.3.1.8), encoded by WP_078432049.1.
- ADP + Propanoyl phosphate <-> ATP + Propionate (n-C3:0) in the cytosol. Propionate kinase (EC 2.7.2.15), encoded by WP_078432340.1.
- L-Rhamnose <-> L-Rhamnulose in the cytosol. L-rhamnose isomerase (EC 5.3.1.14), encoded by WP_078434894.1.
- ATP + L-Rhamnulose -> ADP + H+ + L-Rhamnulose 1-phosphate in the cytosol. Rhamnulokinase (EC 2.7.1.5), encoded by WP_078434895.1.
- H2O + Sucrose -> D-Fructose + D-Glucose in the cytosol. Sucrose hydrolyzing enzyme (EC 3.2.1.48), encoded by WP_078431879.1 or WP_078433286.1 or WP_078433954.1.
- H2O + Alpha,alpha'-Trehalose 6-phosphate -> D-Glucose 6-phosphate + D-Glucose in the cytosol. Trehalose-6-phosphate hydrolase (EC 3.2.1.93), encoded by WP_078432104.1.
- H2O + Trehalose -> 2 D-Glucose in the cytosol. Alpha,alpha-trehalase (EC 3.2.1.28), no gene assigned.
- UDPglucose <-> UDPgalactose in the cytosol. UDPglucose 4-epimerase (EC 5.1.3.2), encoded by WP_078431853.1 or WP_078432058.1 or WP_078432599.1 or WP_078432948.1 or WP_078434106.1 or WP_078434163.1.
- H2O + Uridine -> D-Ribose + Uracil in the cytosol. Uridine hydrolase (EC 3.2.2.3), encoded by WP_026560695.1 or WP_078433532.1 or WP_078433913.1 or WP_078433914.1.
- D-Xylose <-> D-Xylulose in the cytosol. Xylose isomerase (EC 5.3.1.5), encoded by WP_078434138.1.
- ATP + D-Xylulose -> ADP + H+ + D-Xylulose 5-phosphate in the cytosol. Xylulokinase (EC 2.7.1.17), encoded by WP_078431901.1 or WP_078434650.1.
- ATP + L-Xylulose -> ADP + H+ + L-Xylulose 5-phosphate in the cytosol. L-xylulokinase (EC 2.7.1.53), no gene assigned.
- L-Xylulose 5-phosphate -> L-Ribulose 5-phosphate in the cytosol. L-xylulose 5-phosphate 3-epimerase (EC 5.1.3.22), encoded by WP_078435102.1.
- Glycerol 3-phosphate + H2O -> Glycerol + Phosphate in the cytosol. Glycerol-3-phosphatase (EC 3.1.3.21), encoded by WP_078431041.1 or WP_078433289.1.
- ATP + Glycerol -> ADP + Glycerol 3-phosphate + H+ in the cytosol. Glycerol kinase (EC 2.7.1.30), encoded by WP_026560683.1 or WP_078434945.1.

Subsystem: Alternate Carbon Metabolism